Heme O biosynthesis in Camelimonas lactis

Class: Porphyrin-containing compound metabolism. Proteins placed by automatic annotation (unreviewed entries).

Sub-pathway: heme O from protoheme
Step 1 of 1: heme o synthase (EC 2.5.1.141). Genes: ctaB (EV666_101402, A0A4R2GY08)
  heme b + (2E,6E)-farnesyl diphosphate + H2O = Fe(II)-heme o + diphosphate [RHEA:28070]
